A KEGG organism pathway
Organism: Thiorhodovibrio frisius (Prokaryotes > Bacteria > other Gammaproteobacteria > Thiorhodovibrio)
Projected from a reference pathway through KEGG orthologs, so not all of it need apply to this organism.
Only part of this genome's gene assignments is listed here.

Reaction sequence 1 (genes listed for only part of it)
(1) D-Glucose 1-phosphate => UDP-glucose. UTP + D-Glucose 1-phosphate <=> Diphosphate + UDP-glucose (R00289, EC 2.7.7.9). Catalysed by UTP--glucose-1-phosphate uridylyltransferase: gtaB (Thiofri_03771).
(2) UDP-glucose => Amylose. Reaction R00292.
(3) From the substrate of step 1: D-Glucose 1-phosphate => ADP-glucose. ATP + D-Glucose 1-phosphate <=> Diphosphate + ADP-glucose (R00948, EC 2.7.7.27). Catalysed by glucose-1-phosphate adenylyltransferase: glgC_1 (Thiofri_01262), glgC_2 (Thiofri_02693), glgC_3 (Thiofri_02732).
(4) ADP-glucose => Amylose. ADP-glucose + Amylose <=> ADP + Amylose (R02421, EC 2.4.1.21). Catalysed by starch synthase: glgA2_1 (Thiofri_00367), glgA2_2 (Thiofri_03567), glgA (Thiofri_04422).
(5) Amylose <=> Starch (R02110, EC 2.4.1.18). Catalysed by 1,4-alpha-glucan branching enzyme: glgB_1 (Thiofri_00368), glgB_2 (Thiofri_01780).

Reaction sequence 2 (genes listed for only part of it)
(1) D-Glucose 1-phosphate => ADP-glucose. Reaction R00948 (glgC_1, glgC_2, glgC_3), as in step 3 of reaction sequence 1.
(2) ADP-glucose => Amylose. Reaction R02421 (glgA2_1, glgA2_2, glgA), as in step 4 of reaction sequence 1.
(3) Amylose => Starch. Reaction R02110 (glgB_1, glgB_2), as in step 5 of reaction sequence 1.
(4) Starch => Maltodextrin. Starch + n H2O <=> (n+1) Maltodextrin (R11261, EC 3.2.1.68). Catalysed by isoamylase: glgX (Thiofri_02977).
(5) Maltodextrin <=> 1-alpha-D-[(1->4)-alpha-D-Glucosyl](n-1)-alpha-D-glucopyranoside. Reaction R01824.
(6) 1-alpha-D-[(1->4)-alpha-D-Glucosyl](n-1)-alpha-D-glucopyranoside => alpha,alpha-Trehalose. 1-alpha-D-[(1->4)-alpha-D-Glucosyl](n-1)-alpha-D-glucopyranoside + H2O <=> alpha,alpha-Trehalose + Maltodextrin (R11256, EC 3.2.1.141). Catalysed by maltooligosyltrehalose trehalohydrolase: treZ (Thiofri_04007).

Reaction sequence 3
(1) Starch => D-Glucose 1-phosphate. Starch + Orthophosphate <=> Amylose + D-Glucose 1-phosphate (R02111, EC 2.4.1.1). Catalysed by glycogen phosphorylase: malP_1 (Thiofri_01488), malP_2 (Thiofri_02581); 4-alpha-glucanotransferase: malQ (Thiofri_01779).
(2) D-Glucose 1-phosphate <=> D-Glucose 6-phosphate (R08639, EC 5.4.2.2). Catalysed by phosphoglucomutase: pgm (Thiofri_04591); phosphomannomutase / phosphoglucomutase: algC (Thiofri_00721).

Further reactions
* D-Glucose => D-Glucose 6-phosphate. ATP + D-Glucose <=> ADP + D-Glucose 6-phosphate (R00299, EC 2.7.1.2). Catalysed by glucokinase: glk (Thiofri_00839).
* D-Glucose 6-phosphate <=> D-Fructose 6-phosphate (R00771, EC 5.3.1.9). Catalysed by glucose-6-phosphate isomerase: pgi (Thiofri_04424).
* alpha-Maltose 1-phosphate => Amylose. alpha-Maltose 1-phosphate + Amylose(n) <=> Orthophosphate + Amylose(n+2) (R09994, EC 2.4.99.16). Catalysed by starch synthase (maltosyl-transferring): glgE1 (Thiofri_00925).
* Maltose => D-Glucose + Amylose. Amylose + n D-Glucose <=> n Maltose (R05196, EC 2.4.1.25). Catalysed by 4-alpha-glucanotransferase: malQ.
* UDP-glucose => Sucrose 6'-phosphate. UDP-glucose + D-Fructose 6-phosphate <=> UDP + Sucrose 6'-phosphate (R00766, EC 2.4.1.14). Catalysed by sucrose-phosphate synthase: mfpsA_2 (Thiofri_04557).
* Sucrose 6'-phosphate => Sucrose. Sucrose 6'-phosphate + H2O <=> Sucrose + Orthophosphate (R00805, EC 3.1.3.24). Catalysed by sucrose-6-phosphatase: mfppA (Thiofri_04869).
* D-Fructose => D-Fructose 6-phosphate. ATP + D-Fructose <=> ADP + D-Fructose 6-phosphate (R00760, EC 2.7.1.4). Catalysed by fructokinase: kdgK (Thiofri_00399), mak (Thiofri_00613).
* D-Fructose + UDP-glucose => Sucrose. UDP-glucose + D-Fructose <=> UDP + Sucrose (R00806, EC 2.4.1.13). Catalysed by sucrose synthase: mfpsA_1 (Thiofri_00400).
* Sucrose => D-Fructose + Amylose. Sucrose + Amylose <=> D-Fructose + Amylose (R01823, EC 2.4.1.4). Catalysed by amylosucrase: ams (Thiofri_01794).
* UDP-glucose => Cellulose. UDP-glucose + Cellulose <=> UDP + Cellulose (R02889, EC 2.4.1.12). Catalysed by cellulose synthase (UDP-forming): bcsA_2 (Thiofri_04325).

The pathway described above: Starch and sucrose metabolism - Thiorhodovibrio frisius
KEGG pathway tfri00500
Class: Metabolism > Carbohydrate metabolism

Modules complete in this genome
* Glycogen biosynthesis, glucose-1P => glycogen/starch (M00854)
